Cell cycle organisation > mitosis and meiosis > meiotic recombination > meiotic double strand break initiation > meiotic topoisomerase-VI complex > component b/MTOP6b
Calamus simplicifolius, MapMan bin assignment (PLAZA 5.0)

Identifier: 13.3.5.2.1.2
Parent bin: Cell cycle organisation > mitosis and meiosis > meiotic recombination > meiotic double strand break initiation > meiotic topoisomerase-VI complex

Genes assigned to this bin (1):
- CALSI_Maker00018473
